NADH repair

Organism: Mimulus guttatus
Source: MguttatusCyc enzyme list, placed on PMN pathways by enzyme name (computationally predicted pathway/genome database)

Steps:
1. NADH + H2O => (R)-NADHX (RXN-12754; spontaneous)
2. (R)-NADHX => (S)-NADHX (EC 5.1.99.6; RXN-12752)
   enzyme: NADHX epimerase, encoded by Migut.I00061, Migut.I00062
3. NADH + H2O => (S)-NADHX (RXN-12753; spontaneous)
4. ATP + (S)-NADHX => H+ + phosphate + NADH + ADP (EC 4.2.1.93; 4.2.1.93-RXN)
   enzyme: ATP-dependent NADH-hydrate dehydratase, encoded by Migut.G00301
   follows step 2

Genes (3): Migut.I00061, Migut.I00062, Migut.G00301

Identifier: PWY-6938
Pathway class: Generation of Precursor Metabolites and Energy
Evidence in the reference record: computational

Summary (from the reference record of this pathway):
Studies in the 1950's have shown that glyceraldehyde 3-phosphate dehydrogenase slowly catalyzes the formation of a hydrated form of NADH, called NADHX, from NADH [PMID 13174589]. The equilibrium of this hydration reaction is in favor (100/1) of the hydrated form [PMID 3061454], making the reaction virtually irreversible. In addition, NADHX can be formed spontaneously from NADH under slightly acidic conditions.

NADHX and NADPHX are inhibitors of several dehydrogenases [PMID 9851831] and it is thus important to eliminate them. This is achieved by the enzyme ATP-dependent NAD(P)H-hydrate dehydratase which has been originally described from yeast [Meinhart56]. Upon identification of the yeast enzyme it was found that homologs are found in the overwhelming majority of eukaryotes and prokaryotes. The human and yeast enzymes also accept (S)-NADPHX, with higher maximal activity [PMID 21994945].

Since both (R)-NADHX and (S)-NADHX are formed, but ATP-dependent NAD(P)H-hydrate dehydratase can only accept the S-form, the R form needs to be epimerized to the S-form before it can converted back to NADH. This is achieved by the enzyme NADHX epimerase [PMID 21994945].

While the two enzymes are encoded by two different genes in yeast and humans, in Escherichia coli a single bifunctional protein (encoded by the YjeF gene) is responsible for catalyzing both reactions. However, that protein differs from the eukaryotic proteins by using ADP rather than ATP to drive the dehydration reaction [PMID 21994945].
